IMMP2L: predicted functional interactions
Reactome functional interaction network. Organism: Homo sapiens.

- IMMP2L has a predicted functional interaction (classifier score) with ATAD3A (0.89), IMMP1L (0.97), NDUFS4 (0.89), NDUFS6 (0.89), OMA1 (0.89), TFAM (0.93), USP30 (0.89).